Nitrate reduction (assimilation) in Pseudomonas linyingensis

Class: Nitrogen metabolism. Proteins placed by automatic annotation (unreviewed entries).

Other members. Genes: SAMN05216201_103284 (A0A1H6V4H4), SAMN05216201_1193 (A0A1H7BU13)
